Cytokinins-O-glucoside biosynthesis

Organism: Quercus suber
Source: Plant Reactome R-QSU-1119473; GO: cytokinin biosynthetic process (GO:0009691)

Inferred computationally, by protein orthology, from the curated rice pathway; names of forms and residue numbers follow that pathway's proteins.

Part of: Hormone signaling, transport, and metabolism

Steps (the source gives no order):

Reaction 1: trans-zeatin+UDP-D-glucose->trans-zeatin-O-glucoside+UDP
Inputs: trans-zeatin + UDP-Glc
Outputs: trans-zeatin-O-glucoside + UDP
Compartment: cytosol
Catalysed by: Trans-zeatin O-beta-D-glucosyltransferase, trans-zeatin O-beta-D-glucosyltransferase activity (EC 2.4.1.203)
Where:
  UDP-Glc = UDP-alpha-D-glucose(2-)
  Trans-zeatin O-beta-D-glucosyltransferase = any of Homologues of UDP-glucoronosyl and UDP-glucosyl transferase domain containing protein (LOC_OS07G13770.1), Homologues of cytokinin-N-glucosyltransferase (LOC_OS07G13800.1), Homologues of cytokinin-N-glucosyltransferase 1 (LOC_OS07G13634.1), Homologues of cytokinin-O-glucosyltransferase 2 (LOC_OS04G25800.1), gene-CFP56_30491
  Homologues of UDP-glucoronosyl and UDP-glucosyl transferase domain containing protein (LOC_OS07G13770.1) = any of gene-CFP56_34161, gene-CFP56_74193
  Homologues of cytokinin-N-glucosyltransferase (LOC_OS07G13800.1) = any of gene-CFP56_53973, gene-CFP56_34161, gene-CFP56_60555, gene-CFP56_74193, gene-CFP56_60552
  Homologues of cytokinin-N-glucosyltransferase 1 (LOC_OS07G13634.1) = any of gene-CFP56_53973, gene-CFP56_60553, gene-CFP56_34161, gene-CFP56_74193, gene-CFP56_60555, gene-CFP56_53976, gene-CFP56_60552
  Homologues of cytokinin-O-glucosyltransferase 2 (LOC_OS04G25800.1) = any of gene-CFP56_22906, gene-CFP56_20099

Reaction 2: dihydrozeatin+UDP-D-glucose->dihydrozeatin-O-glucoside+UDP
Inputs: dihydrozeatin + UDP-Glc
Outputs: dihydrozeatin-O-glucoside + UDP
Compartment: cytosol
Catalysed by: Trans-zeatin O-beta-D-glucosyltransferase, glycosyltransferase activity (EC 2.4)

Reaction 3: cis-zeatin+UDP-D-glucose->cis-zeatin-O-glucoside+UDP
Inputs: cis-zeatin + UDP-Glc
Outputs: cis-zeatin-O-glucoside + UDP
Compartment: cytosol
Catalysed by: Cis-zeatin O-beta-D-glucosyltransferase, cis-zeatin O-beta-D-glucosyltransferase activity (EC 2.4.1.215)
Where:
  Cis-zeatin O-beta-D-glucosyltransferase = any of Homologues of cytokinin-N-glucosyltransferase (LOC_OS07G13800.1), Homologues of cytokinin-N-glucosyltransferase 1 (LOC_OS07G13634.1), Homologues of cytokinin-O-glucosyltransferase 2 (LOC_OS04G25800.1), gene-CFP56_30491

Reaction 4: dihydrozeatin-9-N-glucoside+UDP-D-glucose->dihydrozeatin-9-N-glucoside-O-glucoside+UDP
Inputs: dihydrozeatin-9-N-glucoside + UDP-Glc
Outputs: dihydrozeatin-9-N-glucoside-O-glucoside + UDP
Compartment: cytosol
Catalysed by: Trans-zeatin O-beta-D-glucosyltransferase, glycosyltransferase activity (EC 2.4)
Where:
  dihydrozeatin-9-N-glucoside = 9-(alpha-D-glucosyl)dihydrozeatin

Participating genes (10): gene-CFP56_20099, gene-CFP56_22906, gene-CFP56_30491, gene-CFP56_34161, gene-CFP56_53973, gene-CFP56_53976, gene-CFP56_60552, gene-CFP56_60553, gene-CFP56_60555, gene-CFP56_74193